Pathway: Citrate cycle (TCA cycle) - Rickettsia peacockii
KEGG pathway rpk00020
Organism: Rickettsia peacockii (Prokaryotes > Bacteria > Alphaproteobacteria > Rickettsia)
The steps and any description are KEGG's general ones. This genome's genes are matched to them by orthology.
Class: Metabolism > Carbohydrate metabolism

[Citrate cycle (TCA cycle, Krebs cycle) (module M00009, complete in this genome)]
1. Acetyl-CoA + Oxaloacetate <=> Citrate. Citrate + CoA <=> Acetyl-CoA + H2O + Oxaloacetate (R00351, EC 2.3.3.1). Catalysed by citrate synthase: gltA (RPR_07375).
2. Citrate <=> Isocitrate. Citrate <=> cis-Aconitate + H2O (R01325, EC 4.2.1.3). Catalysed by aconitate hydratase A / 2-methylisocitrate dehydratase: RPR_04910. Then: Isocitrate <=> cis-Aconitate + H2O (R01900, EC 4.2.1.3). Catalysed by aconitate hydratase A / 2-methylisocitrate dehydratase: RPR_04910. Alternatively: Citrate <=> Isocitrate (R01324, EC 4.2.1.3). Catalysed by aconitate hydratase A / 2-methylisocitrate dehydratase: RPR_04910.
3. Isocitrate => 2-Oxoglutarate. Isocitrate + NADP+ <=> Oxalosuccinate + NADPH + H+ (R01899, EC 1.1.1.42). Catalysed by isocitrate dehydrogenase: RPR_02250. Then: Oxalosuccinate <=> 2-Oxoglutarate + CO2 (R00268, EC 1.1.1.42). Catalysed by isocitrate dehydrogenase: RPR_02250. Alternatively: Isocitrate + NADP+ <=> 2-Oxoglutarate + CO2 + NADPH + H+ (R00267, EC 1.1.1.42). Catalysed by isocitrate dehydrogenase: RPR_02250.
4. 2-Oxoglutarate + Enzyme N6-(lipoyl)lysine => [Dihydrolipoyllysine-residue succinyltransferase] S-succinyldihydrolipoyllysine. 2-Oxoglutarate + Thiamin diphosphate <=> 3-Carboxy-1-hydroxypropyl-ThPP + CO2 (R00621, EC 1.2.4.2). Catalysed by 2-oxoglutarate dehydrogenase E1 component: kgd (RPR_02085). Then: 3-Carboxy-1-hydroxypropyl-ThPP + Enzyme N6-(lipoyl)lysine <=> [Dihydrolipoyllysine-residue succinyltransferase] S-succinyldihydrolipoyllysine + Thiamin diphosphate (R03316, EC 1.2.4.2). Catalysed by 2-oxoglutarate dehydrogenase E1 component: kgd. Alternatively: 2-Oxoglutarate + Enzyme N6-(lipoyl)lysine <=> [Dihydrolipoyllysine-residue succinyltransferase] S-succinyldihydrolipoyllysine + CO2 (R01700, EC 1.2.4.2). Catalysed by 2-oxoglutarate dehydrogenase E1 component: kgd.
5. [Dihydrolipoyllysine-residue succinyltransferase] S-succinyldihydrolipoyllysine <=> Succinyl-CoA + Enzyme N6-(dihydrolipoyl)lysine. Succinyl-CoA + Enzyme N6-(dihydrolipoyl)lysine <=> CoA + [Dihydrolipoyllysine-residue succinyltransferase] S-succinyldihydrolipoyllysine (R02570, EC 2.3.1.61). Catalysed by 2-oxoglutarate dehydrogenase E2 component (dihydrolipoamide succinyltransferase): RPR_02090.
6. Enzyme N6-(dihydrolipoyl)lysine <=> Enzyme N6-(lipoyl)lysine. Enzyme N6-(dihydrolipoyl)lysine + NAD+ <=> Enzyme N6-(lipoyl)lysine + NADH + H+ (R07618, EC 1.8.1.4). Catalysed by dihydrolipoyl dehydrogenase: RPR_04940, RPR_05390.
7. Succinyl-CoA <=> Succinate. ATP + Succinate + CoA <=> ADP + Orthophosphate + Succinyl-CoA (R00405, EC 6.2.1.5). Catalysed by succinyl-CoA synthetase alpha subunit: RPR_00660; succinyl-CoA synthetase beta subunit: sucC (RPR_00655).
8. Succinate <=> Fumarate. Quinone + Succinate <=> Hydroquinone + Fumarate (R02164, EC 1.3.5.1). Catalysed by succinate dehydrogenase flavoprotein subunit: sdhA (RPR_04010); succinate dehydrogenase iron-sulfur subunit: sdhB (RPR_02410); succinate dehydrogenase cytochrome b subunit: RPR_04025; succinate dehydrogenase membrane anchor subunit: RPR_04015.
9. Fumarate <=> (S)-Malate. (S)-Malate <=> Fumarate + H2O (R01082, EC 4.2.1.2). Catalysed by fumarate hydratase, class II: fumC (RPR_06265).
10. (S)-Malate <=> Oxaloacetate. (S)-Malate + NAD+ <=> Oxaloacetate + NADH + H+ (R00342, EC 1.1.1.37). Catalysed by malate dehydrogenase: RPR_05955.

[Pyruvate oxidation, pyruvate => acetyl-CoA (module M00307, complete in this genome)]
1. Pyruvate + Thiamin diphosphate => 2-(alpha-Hydroxyethyl)thiamine diphosphate. Pyruvate + Thiamin diphosphate <=> 2-(alpha-Hydroxyethyl)thiamine diphosphate + CO2 (R00014, EC 1.2.4.1). Catalysed by pyruvate dehydrogenase E1 component subunit alpha: RPR_02215; pyruvate dehydrogenase E1 component subunit beta: RPR_02220.
2. 2-(alpha-Hydroxyethyl)thiamine diphosphate + Enzyme N6-(lipoyl)lysine <=> [Dihydrolipoyllysine-residue acetyltransferase] S-acetyldihydrolipoyllysine + Thiamin diphosphate (R03270, EC 1.2.4.1). Catalysed by pyruvate dehydrogenase E1 component subunit alpha: RPR_02215; pyruvate dehydrogenase E1 component subunit beta: RPR_02220.
3. [Dihydrolipoyllysine-residue acetyltransferase] S-acetyldihydrolipoyllysine <=> Acetyl-CoA + Enzyme N6-(dihydrolipoyl)lysine. Acetyl-CoA + Enzyme N6-(dihydrolipoyl)lysine <=> CoA + [Dihydrolipoyllysine-residue acetyltransferase] S-acetyldihydrolipoyllysine (R02569, EC 2.3.1.12). Catalysed by pyruvate dehydrogenase E2 component (dihydrolipoyllysine-residue acetyltransferase): RPR_00115.
- Alternative to steps 1-3: Pyruvate => Acetyl-CoA. Pyruvate + CoA + NAD+ <=> Acetyl-CoA + CO2 + NADH + H+ (R00209, EC 1.2.1.104). Catalysed by pyruvate dehydrogenase E1 component subunit alpha: RPR_02215; pyruvate dehydrogenase E1 component subunit beta: RPR_02220; dihydrolipoyl dehydrogenase: RPR_04940, RPR_05390; pyruvate dehydrogenase E2 component (dihydrolipoyllysine-residue acetyltransferase): RPR_00115.
4. Enzyme N6-(dihydrolipoyl)lysine <=> Enzyme N6-(lipoyl)lysine. Reaction R07618 (RPR_04940, RPR_05390), as in step 6 of module M00009.

[Modules complete in this genome]
- Citrate cycle, first carbon oxidation, oxaloacetate => 2-oxoglutarate (M00010)
- Citrate cycle, second carbon oxidation, 2-oxoglutarate => oxaloacetate (M00011)
- Citrate cycle (TCA cycle, Krebs cycle) (M00009)
- Pyruvate oxidation, pyruvate => acetyl-CoA (M00307)
